A KEGG organism pathway
Organism: Chitinophaga sancti (Prokaryotes > Bacteria > Bacteroidota > Chitinophaga)
Derived from the reference map by orthology, which does not show that the pathway is active here.

## Genes
  SIO70_08350: 16S ribosomal RNA [K01977]
  SIO70_08375: 16S ribosomal RNA [K01977]
  SIO70_08400: 16S ribosomal RNA [K01977]
  SIO70_08410: 16S ribosomal RNA [K01977]
  SIO70_08425: 16S ribosomal RNA [K01977]
  SIO70_08355: 23S ribosomal RNA [K01980]
  SIO70_08365: 23S ribosomal RNA [K01980]
  SIO70_08390: 23S ribosomal RNA [K01980]
  SIO70_08415: 23S ribosomal RNA [K01980]
  SIO70_08430: 23S ribosomal RNA [K01980]
  rrf (SIO70_08360): 5S ribosomal RNA [K01985]
  rrf (SIO70_08370): 5S ribosomal RNA [K01985]
  rrf (SIO70_08395): 5S ribosomal RNA [K01985]
  rrf (SIO70_08420): 5S ribosomal RNA [K01985]
  rrf (SIO70_08435): 5S ribosomal RNA [K01985]
  rpsA (SIO70_29575): 30S ribosomal protein S1 [K02945]
  rpsB (SIO70_05680): 30S ribosomal protein S2 [K02967]
  rpsC (SIO70_09275): 30S ribosomal protein S3 [K02982]
  rpsD (SIO70_09375): 30S ribosomal protein S4 [K02986]
  rpsE (SIO70_09330): 30S ribosomal protein S5 [K02988]
  rpsF (SIO70_31815): 30S ribosomal protein S6 [K02990]
  rpsG (SIO70_09220): 30S ribosomal protein S7 [K02992]
  rpsH (SIO70_09315): 30S ribosomal protein S8 [K02994]
  rpsI (SIO70_05675): 30S ribosomal protein S9 [K02996]
  rpsJ (SIO70_09240): 30S ribosomal protein S10 [K02946]
  rpsK (SIO70_09370): 30S ribosomal protein S11 [K02948]
  rpsL (SIO70_09215): 30S ribosomal protein S12 [K02950]
  rpsM (SIO70_09365): 30S ribosomal protein S13 [K02952]
  rpsN (SIO70_09310): 30S ribosomal protein S14 [K02954]
  rpsO (SIO70_29010): 30S ribosomal protein S15 [K02956]
  rpsQ (SIO70_09290): 30S ribosomal protein S17 [K02961]
  rpsR (SIO70_31820): 30S ribosomal protein S18 [K02963]
  rpsS (SIO70_09265): 30S ribosomal protein S19 [K02965]
  rpsT (SIO70_31070): 30S ribosomal protein S20 [K02968]
  rpsU (SIO70_09630): 30S ribosomal protein S21 [K02970]
  SIO70_05705: 30S ribosomal protein THX [K19033]
  rplA (SIO70_09725): 50S ribosomal protein L1 [K02863]
  rplB (SIO70_09260): 50S ribosomal protein L2 [K02886]
  rplC (SIO70_09245): 50S ribosomal protein L3 [K02906]
  rplD (SIO70_09250): 50S ribosomal protein L4 [K02926]
  rplE (SIO70_09305): 50S ribosomal protein L5 [K02931]
  rplF (SIO70_09320): 50S ribosomal protein L6 [K02933]
  rplI (SIO70_31825): 50S ribosomal protein L9 [K02939]
  rplJ (SIO70_09730): 50S ribosomal protein L10 [K02864]
  rplK (SIO70_09720): 50S ribosomal protein L11 [K02867]
  rplL (SIO70_09735): 50S ribosomal protein L7/L12 [K02935]
  rplM (SIO70_05670): 50S ribosomal protein L13 [K02871]
  rplN (SIO70_09295): 50S ribosomal protein L14 [K02874]
  rplO (SIO70_09340): 50S ribosomal protein L15 [K02876]
  rplP (SIO70_09280): 50S ribosomal protein L16 [K02878]
  rplR (SIO70_09325): 50S ribosomal protein L18 [K02881]
  rplS (SIO70_07925): 50S ribosomal protein L19 [K02884]
  rplT (SIO70_21380): 50S ribosomal protein L20 [K02887]
  rplU (SIO70_11610): 50S ribosomal protein L21 [K02888]
  rplV (SIO70_09270): 50S ribosomal protein L22 [K02890]
  rplW (SIO70_09255): 50S ribosomal protein L23 [K02892]
  rplX (SIO70_09300): 50S ribosomal protein L24 [K02895]
  SIO70_08950: 50S ribosomal protein L25 [K02897]
  rpmA (SIO70_11605): 50S ribosomal protein L27 [K02899]
  rpmB (SIO70_17660): 50S ribosomal protein L28 [K02902]
  rpmC (SIO70_09285): 50S ribosomal protein L29 [K02904]
  rpmD (SIO70_09335): 50S ribosomal protein L30 [K02907]
  SIO70_27345: type B 50S ribosomal protein L31 [K02909]
  rpmF (SIO70_27775): 50S ribosomal protein L32 [K02911]
  rpmG (SIO70_17665): 50S ribosomal protein L33 [K02913]
  rpmH (SIO70_06410): 50S ribosomal protein L34 [K02914]
  rpmI (SIO70_21385): 50S ribosomal protein L35 [K02916]
  rpmJ (SIO70_09360): 50S ribosomal protein L36 [K02919]

Name of this pathway: Ribosome - Chitinophaga sancti
KEGG pathway csac03010
Class: Genetic Information Processing > Translation
